Chorismate biosynthesis in Pseudodesulfovibrio hydrargyri

Class: Metabolic intermediate biosynthesis. Proteins placed by automatic annotation (unreviewed entries).

Sub-pathway: chorismate from D-erythrose 4-phosphate and phosphoenolpyruvate
Step 3 of 7: 3-dehydroquinate dehydratase (EC 4.2.1.10). Genes: aroQ (BerOc1_03705, A0A1J5MSV0)
  3-dehydroquinate = 3-dehydroshikimate + H2O [RHEA:21096]
Step 4 of 7: shikimate dehydrogenase (NADP(+)) (EC 1.1.1.25). Genes: aroE (BerOc1_02233, A0A1J5MUL7)
  shikimate + NADP(+) = 3-dehydroshikimate + NADPH + H(+) [RHEA:17737]
Step 5 of 7: shikimate kinase (EC 2.7.1.71). Genes: aroK (BerOc1_01273, A0A1J5MU05), aroL (BerOc1_00352, A0A1J5NAN3)
  shikimate + ATP = 3-phosphoshikimate + ADP + H(+) [RHEA:13121]
Step 6 of 7: 3-phosphoshikimate 1-carboxyvinyltransferase (EC 2.5.1.19). Genes: aroA_2 (BerOc1_02915, A0A1J5MY90)
  3-phosphoshikimate + phosphoenolpyruvate = 5-O-(1-carboxyvinyl)-3-phosphoshikimate + phosphate [RHEA:21256]
Step 7 of 7: chorismate synthase (EC 4.2.3.5). Genes: aroC (BerOc1_00349, A0A1J5MZC1)
  5-O-(1-carboxyvinyl)-3-phosphoshikimate = chorismate + phosphate [RHEA:21020]
